MapMan bin: Cytoskeleton organisation > microtubular network > microtubule Tubulin heterodimer formation > Augmin gamma-Tubulin Ring Complex recruiting complex > component AUG7
Species: Secale cereale
Database: MapMan bin assignment (PLAZA 5.0)
Identifier: 20.1.2.2.7
Parent bin: Cytoskeleton organisation > microtubular network > microtubule Tubulin heterodimer formation > Augmin gamma-Tubulin Ring Complex recruiting complex

Genes assigned to this bin (1):
- GWHGASIY016830
